Nitrogen metabolism - Sphingomonas aliaeris
KEGG pathway sari00910
Organism: Sphingomonas aliaeris (Prokaryotes > Bacteria > Alphaproteobacteria > Sphingomonas)
Genes are placed on KEGG's reference pathway by orthology. The organism may not use every step.
Class: Metabolism > Energy metabolism

[Assimilatory nitrate reduction, nitrate => ammonia (module M00531, partly present)]
Step 1: Nitrate <=> Nitrite. Nitrite + Acceptor + H2O <=> Nitrate + Reduced acceptor (R00798, EC 1.7.99.-). Catalysed by assimilatory nitrate reductase catalytic subunit: H5J25_02580.
Step 2: Nitrite => Ammonia. Ammonia + 3 NAD+ + 2 H2O <=> Nitrite + 3 NADH + 3 H+ (R00787, EC 1.7.1.4). Catalysed by nitrite reductase [NAD(P)H] small subunit: nirD (H5J25_02575). Alternatively: Ammonia + 3 NADP+ + 2 H2O <=> Nitrite + 3 NADPH + 3 H+ (R00789, EC 1.7.1.4). Catalysed by nitrite reductase [NAD(P)H] small subunit: nirD.

[Further reactions]
- Ammonia => L-Glutamine. ATP + L-Glutamate + Ammonia <=> ADP + Orthophosphate + L-Glutamine (R00253, EC 6.3.1.2). Catalysed by glutamine synthetase: glnA (H5J25_08135).
- L-Glutamate <=> Ammonia. L-Glutamate + NAD+ + H2O <=> 2-Oxoglutarate + Ammonia + NADH + H+ (R00243, EC 1.4.1.2). Catalysed by glutamate dehydrogenase: H5J25_13495.
- L-Glutamate <=> Ammonia. L-Glutamate + NADP+ + H2O <=> 2-Oxoglutarate + Ammonia + NADPH + H+ (R00248, EC 1.4.1.13). Catalysed by glutamate synthase (NADPH) small chain: H5J25_18250.
- L-Glutamine => L-Glutamate. 2 L-Glutamate + NADP+ <=> L-Glutamine + 2-Oxoglutarate + NADPH + H+ (R00114, EC 1.4.1.13). Catalysed by glutamate synthase (NADPH) small chain: H5J25_18250.
- CO2 => HCO3-. HCO3- + H+ <=> CO2 + H2O (R10092, EC 4.2.1.1). Catalysed by carbonic anhydrase: H5J25_04330, H5J25_07190, H5J25_09320, H5J25_15265.
- 2-Nitropropane => Nitrite. Ethylnitronate + Oxygen + Reduced FMN <=> Acetaldehyde + Nitrite + FMN + H2O (R00025, EC 1.13.12.16). Catalysed by nitronate monooxygenase: H5J25_01250, H5J25_11940, H5J25_20015.

[Other genes on the map]
- H5J25_02565: NarK/NasA family nitrate transporter [K02575]
